Organism: Solanum lycopersicum
Source: MapMan bin assignment (MapMan store resource 539)

Genes assigned to this bin (1):
- LOC101268044 (ferredoxin--NADP reductase, root-type isozyme, chloroplastic)

MapMan bin: Enzyme classification > EC_1 oxidoreductases > EC_1.18 oxidoreductase acting on iron-sulfur protein as donor
Identifier: 50.1.17
Parent bin: Enzyme classification > EC_1 oxidoreductases
